Pyruvate metabolism in Turicibacter sp HGF1
Subsystem of AGORA2 Turicibacter sp HGF1, a genome-scale metabolic model of Turicibacter sp HGF1, version 2.01. It holds 18 reactions and 18 genes.

reaction | equation | compartment | EC | gene rule | PMID
aldehyde dehydrogenase (aminoacetaldehyde, nad[c]) | Aminoacetaldehyde + H2O + NAD+ <=> Glycine + 2 H+ + NADH | cytosol | 1.2.1.3 | HMPREF9402_RS01300 | -
acetaldehyde dehydrogenase (acetylating) | Acetaldehyde + CoA + NAD+ <=> Acetyl-CoA + H+ + NADH | cytosol | 1.2.1.10 | HMPREF9402_RS06455 or HMPREF9402_RS01175 | -
Acetyl-CoA:carbon-dioxide ligase (ADP-forming) | Acetyl-CoA + Carboxybiotin-carboxyl-carrier protein => Holocarboxylase (biotin covalent bound to Lys residue of apoC) + Malonyl-CoA | cytosol | 6.4.1.2 | HMPREF9402_RS11440 and HMPREF9402_RS11445 | -
Pyruvate-flavodoxin oxidoreductase (EC 1.2.7.-) | Acetyl-CoA + CO2 + Reduced ferredoxin <=> CoA + Oxidized ferredoxin + H+ + Pyruvate | cytosol | 1.2.7.1 | HMPREF9402_RS11315 | -
D-Lactate Dehydrogenase | D-lactate + NAD+ <=> H+ + NADH + Pyruvate | cytosol | 1.1.1.28 | HMPREF9402_RS03490 | -
pyruvate formate lyase | CoA + Pyruvate => Acetyl-CoA + Formate | cytosol | 2.3.1.54 | HMPREF9402_RS02125 or HMPREF9402_RS02120 | -
phosphotransacetylase | Acetyl-CoA + phosphate <=> Acetyl phosphate + CoA | cytosol | 2.3.1.8 | HMPREF9402_RS02060 | -
acetate kinase | Acetate + ATP <=> Acetyl phosphate + ADP | cytosol | 2.7.2.1 | HMPREF9402_RS11915 | -
alcohol dehydrogenase (glycerol) | D-Glyceraldehyde + H+ + NADH <=> Glycerol + NAD+ | cytosol | 1.1.1.1 | HMPREF9402_RS01175 or HMPREF9402_RS06455 | -
alcohol dehydrogenase (butanol) | butanol + NAD+ <=> Butanal + H+ + NADH | cytosol | 1.1.1.- | HMPREF9402_RS12885 and unknown gene | -
Hydroxyacylglutathione Hydrolase | H2O + (R)-S-lactoylglutathionate(1-) => Reduced glutathione + H+ + D-lactate | cytosol | 3.1.2.6 | HMPREF9402_RS00820 | -
D-Lactate dehydrogenase irreversible | 2 Ferricytochrome c + D-lactate => 2 Ferrocytochrome C + 2 H+ + Pyruvate | cytosol | 1.1.2.4, 1.1.2.5 | HMPREF9402_RS03490 | -
D-lactate dehydrogenase | D-lactate + Ubiquinone-8 => Pyruvate + Ubiquinol-8 | cytosol | 1.1.2.4 | HMPREF9402_RS03490 | -
L-Lactate dehydrogenase, irreversible | 2 Ferricytochrome c + L-lactate => 2 Ferrocytochrome C + 2 H+ + Pyruvate | cytosol | - | HMPREF9402_RS00830 or HMPREF9402_RS06220 or HMPREF9402_RS09255 | -
L-Lactate dehydrogenase (ubiquinone) | L-lactate + Ubiquinone-8 => Pyruvate + Ubiquinol-8 | cytosol | 1.1.2.3 | HMPREF9402_RS06220 or HMPREF9402_RS00830 or HMPREF9402_RS09255 | -
L-Lactate dehydrogenase (menaquinone) | L-lactate + Menaquinone 8 => Menaquinol 8 + Pyruvate | cytosol | 1.1.2.3 | HMPREF9402_RS09255 or HMPREF9402_RS00830 or HMPREF9402_RS06220 | -
Malic Enzyme (NADP) | L-malate + NADP+ => CO2 + NADPH + Pyruvate | cytosol | 1.1.1.40 | HMPREF9402_RS11680 | -
Methylglyoxal Synthase | Dihydroxyacetone phosphate => methylglyoxal + phosphate | cytosol | 4.2.3.3 | HMPREF9402_RS03315 | -

Genes: HMPREF9402_RS01300, HMPREF9402_RS06455, HMPREF9402_RS01175, HMPREF9402_RS11440, HMPREF9402_RS11445, HMPREF9402_RS11915, HMPREF9402_RS12885, HMPREF9402_RS03490, HMPREF9402_RS00820, HMPREF9402_RS00830, HMPREF9402_RS06220, HMPREF9402_RS09255, HMPREF9402_RS11680, HMPREF9402_RS03315, HMPREF9402_RS02125, HMPREF9402_RS02120, HMPREF9402_RS11315, HMPREF9402_RS02060